MapMan bin: Amino acid metabolism > biosynthesis > pyruvate family
Species: Pisum sativum
Database: MapMan bin assignment (PLAZA 5.0)
Identifier: 4.1.3
Parent bin: Amino acid metabolism > biosynthesis
Child terms with annotated genes: Amino acid metabolism > biosynthesis > pyruvate family > alanine (1); Amino acid metabolism > biosynthesis > pyruvate family > pyruvate-derived amino acids (13)

Amino acid metabolism > biosynthesis > pyruvate family > alanine (1):
- Psat4g165160

Amino acid metabolism > biosynthesis > pyruvate family > pyruvate-derived amino acids (13):
Psat0s3906g0040, Psat5g048560, Psat5g051480, Psat7g104760, Psat7g063320, Psat1g205600, Psat7g165680, Psat5g304040, Psat6g241040, Psat7g255640, Psat2g172600, Psat1g182280, Psat6g107560
